# Exopolysaccharide biosynthesis - Thermoflavifilum sp.
KEGG pathway theo00543
Organism: Thermoflavifilum sp. (Prokaryotes > Bacteria > Bacteroidota > Thermoflavifilum)
Genes are placed on KEGG's reference pathway by orthology. The organism may not use every step.
Class: Metabolism > Glycan biosynthesis and metabolism

Extracellular polysaccharides or exopolysaccharides (EPS) are diverse macromolecules synthesized by microorganisms and secreted into the surrounding environment. Major parts of biofilms for bacterial communities are formed by exopolysaccharides, such as colonic acid, alginate, Psl polysaccharide, poly-N-acetyl-glucosamine and vibrio polysaccharide. Other examples of EPSs include amylovoran and stewartan in plant-pathogenic bacteria, as well as industrially used xanthan.

## Genes
  IMW88_07510: serine acetyltransferase [K00640; EC 2.3.1.30]
